Menaquinone biosynthesis in Panstrongylus megistus

Class: Quinol/quinone metabolism. Proteins placed by automatic annotation (unreviewed entries).

Other members. Genes: A0A069DSP5
